XMP biosynthesis via de novo pathway in Paenibacillus glacialis

Class: Purine metabolism. Proteins placed by automatic annotation (unreviewed entries).

Sub-pathway: XMP from IMP
Step 1 of 1: IMP dehydrogenase (EC 1.1.1.205). Genes: guaB (PGLA_08645, A0A168LN49)
  IMP + NAD(+) + H2O = XMP + NADH + H(+) [RHEA:11708]
